Organism: Allosaccharopolyspora coralli E2A, genome GCF_009664835.1 (Actinomycetota); 21 of 26 orthologous groups of one pathway present.

- AlaS, Alanyl-tRNA synthetase (COG0013; EC 6.1.1.7): GIY23_RS09115 (WP_154076249.1, 890 aa)
- ArgS, Arginyl-tRNA synthetase (COG0018; EC 6.1.1.19): GIY23_RS18180 (WP_154077769.1, 553 aa)
- AspS, Aspartyl-tRNA synthetase (COG0173; EC 6.1.1.12): GIY23_RS09070 (WP_154076241.1, 596 aa)
- CysS, Cysteinyl-tRNA synthetase (COG0215; EC 6.1.1.16): GIY23_RS01770 (WP_154075059.1, 464 aa), GIY23_RS09785 (WP_154076364.1, 412 aa)
- GatA, Asp-tRNAAsn/Glu-tRNAGln amidotransferase A subunit or related amidase (COG0154; EC 6.3.5.7): GIY23_RS08455 (WP_228717618.1, 502 aa), GIY23_RS09940 (WP_154078749.1, 491 aa), GIY23_RS10570 (WP_154076497.1, 476 aa), GIY23_RS17720 (WP_154077687.1, 504 aa)
- GatB, Asp-tRNAAsn/Glu-tRNAGln amidotransferase B subunit (COG0064): GIY23_RS17710 (WP_154077685.1, 501 aa)
- GatC, Asp-tRNAAsn/Glu-tRNAGln amidotransferase C subunit (COG0721): GIY23_RS17725 (WP_154077688.1, 99 aa)
- GRS1, Glycyl-tRNA synthetase (COG0423; EC 6.1.1.14): GIY23_RS06870 (WP_154078666.1, 461 aa)
- HisS, Histidyl-tRNA synthetase (COG0124; EC 6.1.1.21): GIY23_RS09020 (WP_154076234.1, 421 aa)
- IleS, Isoleucyl-tRNA synthetase (COG0060; EC 6.1.1.5): GIY23_RS16345 (WP_154077455.1, 1064 aa)
- LeuS, Leucyl-tRNA synthetase (COG0495; EC 6.1.1.4): GIY23_RS22410 (WP_154078454.1, 965 aa)
- LysU, Lysyl-tRNA synthetase (class II) (COG1190; EC 6.1.1.6): GIY23_RS01665 (WP_187352116.1, 494 aa)
- MetG, Methionyl-tRNA synthetase (COG0143; EC 6.1.1.10): GIY23_RS03095 (WP_187352003.1, 598 aa)
- PheS, Phenylalanyl-tRNA synthetase alpha subunit (COG0016; EC 6.1.1.20): GIY23_RS14705 (WP_154077179.1, 355 aa)
- PheT, Phenylalanyl-tRNA synthetase beta subunit (COG0072; EC 6.1.1.20): GIY23_RS14700 (WP_154077178.1, 830 aa)
- ProS, Prolyl-tRNA synthetase (COG0442; EC 6.1.1.15): GIY23_RS16830 (WP_154077535.1, 578 aa)
- SerS, Seryl-tRNA synthetase (COG0172; EC 6.1.1.11): GIY23_RS00645 (WP_154074882.1, 419 aa)
- TrpS, Tryptophanyl-tRNA synthetase (COG0180; EC 6.1.1.2): GIY23_RS04220 (WP_154075457.1, 321 aa), GIY23_RS19415 (WP_154077971.1, 347 aa)
- TyrS, Tyrosyl-tRNA synthetase (COG0162; EC 6.1.1.1): GIY23_RS14635 (WP_154077168.1, 424 aa)
- ThrS, Threonyl-tRNA synthetase (COG0441; EC 6.1.1.3): GIY23_RS08900 (WP_154078723.1, 674 aa), GIY23_RS11070 (WP_154076573.1, 405 aa)
- ValS, Valyl-tRNA synthetase (COG0525; EC 6.1.1.9): GIY23_RS06350 (WP_154075803.1, 877 aa)
Not found in this genome: AsnS (COG0017), GlyS (COG0751), GlyQ (COG0752), LysS (COG1384), SepRS (COG2024)

Pathway or system: Aminoacyl-tRNA synthetases.
